D-tagatose 6-phosphate degradation in Metabacillus sediminilitoris

Class: Carbohydrate metabolism. Proteins placed by automatic annotation (unreviewed entries).

Sub-pathway: D-glyceraldehyde 3-phosphate and glycerone phosphate from D-tagatose 6-phosphate
Step 1 of 2: tagatose-6-phosphate kinase (EC 2.7.1.144). Genes: rbsK (E6W99_15215, A0A4S4BTZ4), pfkB (E6W99_08060, A0A4S4C0M8), pfkB (E6W99_02100, A0A4S4C5Y1)
  D-tagatofuranose 6-phosphate + ATP = D-tagatofuranose 1,6-bisphosphate + ADP + H(+) [RHEA:12420]
